Organism: Oropetium thomaeum
Source: MapMan bin assignment (PLAZA 5.0)

Genes assigned to this bin (1):
- Ot_Chr6_g23769

MapMan bin: Chromatin organisation > post-translational histone modification > histone acetylation > NuA4 histone acetyltransferase complex > TINTIN module > methylation reader component MRG
Identifier: 12.3.1.1.3.2
Parent bin: Chromatin organisation > post-translational histone modification > histone acetylation > NuA4 histone acetyltransferase complex > TINTIN module
